Organism: Brachybacterium faecium DSM 4810, genome GCF_000023405.1 (Actinomycetota); 21 of 26 orthologous groups of one pathway present.

- AlaS, Alanyl-tRNA synthetase (COG0013; EC 6.1.1.7): BFAE_RS08090 (WP_015775671.1, 902 aa)
  tRNA(Ala) + L-alanine + ATP = L-alanyl-tRNA(Ala) + AMP + diphosphate
- ArgS, Arginyl-tRNA synthetase (COG0018; EC 6.1.1.19): BFAE_RS03220 (WP_012804295.1, 588 aa)
  tRNA(Arg) + L-arginine + ATP = L-arginyl-tRNA(Arg) + AMP + diphosphate
- AspS, Aspartyl-tRNA synthetase (COG0173; EC 6.1.1.12): BFAE_RS06945 (WP_012805009.1, 609 aa)
  tRNA(Asp) + L-aspartate + ATP = L-aspartyl-tRNA(Asp) + AMP + diphosphate
- CysS, Cysteinyl-tRNA synthetase (COG0215; EC 6.1.1.16): BFAE_RS06260 (WP_012804883.1, 481 aa), BFAE_RS08030 (WP_015775660.1, 416 aa)
  tRNA(Cys) + L-cysteine + ATP = L-cysteinyl-tRNA(Cys) + AMP + diphosphate
- GatA, Asp-tRNAAsn/Glu-tRNAGln amidotransferase A subunit or related amidase (COG0154; EC 6.3.5.7): BFAE_RS02395 (WP_012804132.1, 461 aa), BFAE_RS06165 (WP_012804864.1, 489 aa), BFAE_RS09345 (WP_015775913.1, 501 aa)
  L-glutamyl-tRNA(Gln) + L-glutamine + ATP + H2O = L-glutaminyl-tRNA(Gln) + L-glutamate + ADP + phosphate + H(+)
- GatB, Asp-tRNAAsn/Glu-tRNAGln amidotransferase B subunit (COG0064): BFAE_RS09340 (WP_015775912.1, 503 aa)
- GatC, Asp-tRNAAsn/Glu-tRNAGln amidotransferase C subunit (COG0721): BFAE_RS09350 (WP_015775914.1, 98 aa)
- GRS1, Glycyl-tRNA synthetase (COG0423; EC 6.1.1.14): BFAE_RS08440 (WP_015775737.1, 463 aa)
  tRNA(Gly) + glycine + ATP = glycyl-tRNA(Gly) + AMP + diphosphate
- HisS, Histidyl-tRNA synthetase (COG0124; EC 6.1.1.21): BFAE_RS06930 (WP_012805006.1, 460 aa)
  tRNA(His) + L-histidine + ATP = L-histidyl-tRNA(His) + AMP + diphosphate + H(+)
- IleS, Isoleucyl-tRNA synthetase (COG0060; EC 6.1.1.5): BFAE_RS04865 (WP_012804609.1, 1101 aa)
  tRNA(Ile) + L-isoleucine + ATP = L-isoleucyl-tRNA(Ile) + AMP + diphosphate
- LeuS, Leucyl-tRNA synthetase (COG0495; EC 6.1.1.4): BFAE_RS06190 (WP_012804869.1, 985 aa)
  tRNA(Leu) + L-leucine + ATP = L-leucyl-tRNA(Leu) + AMP + diphosphate
- LysU, Lysyl-tRNA synthetase (class II) (COG1190; EC 6.1.1.6): BFAE_RS06360 (WP_012804903.1, 502 aa)
  tRNA(Lys) + L-lysine + ATP = L-lysyl-tRNA(Lys) + AMP + diphosphate
- MetG, Methionyl-tRNA synthetase (COG0143; EC 6.1.1.10): BFAE_RS08685 (WP_015775786.1, 599 aa)
  tRNA(Met) + L-methionine + ATP = L-methionyl-tRNA(Met) + AMP + diphosphate
- PheS, Phenylalanyl-tRNA synthetase alpha subunit (COG0016; EC 6.1.1.20): BFAE_RS10830 (WP_015776193.1, 368 aa)
  tRNA(Phe) + L-phenylalanine + ATP = L-phenylalanyl-tRNA(Phe) + AMP + diphosphate + H(+)
- PheT, Phenylalanyl-tRNA synthetase beta subunit (COG0072; EC 6.1.1.20): BFAE_RS10825 (WP_015776192.1, 866 aa)
  tRNA(Phe) + L-phenylalanine + ATP = L-phenylalanyl-tRNA(Phe) + AMP + diphosphate + H(+)
- ProS, Prolyl-tRNA synthetase (COG0442; EC 6.1.1.15): BFAE_RS05065 (WP_012804649.1, 594 aa)
  tRNA(Pro) + L-proline + ATP = L-prolyl-tRNA(Pro) + AMP + diphosphate
- SerS, Seryl-tRNA synthetase (COG0172; EC 6.1.1.11): BFAE_RS03360 (WP_012804320.1, 423 aa)
  (1) tRNA(Ser) + L-serine + ATP = L-seryl-tRNA(Ser) + AMP + diphosphate + H(+). (2) tRNA(Sec) + L-serine + ATP = L-seryl-tRNA(Sec) + AMP + diphosphate + H(+)
- TrpS, Tryptophanyl-tRNA synthetase (COG0180; EC 6.1.1.2): BFAE_RS06070 (WP_012804845.1, 358 aa)
  tRNA(Trp) + L-tryptophan + ATP = L-tryptophyl-tRNA(Trp) + AMP + diphosphate + H(+)
- TyrS, Tyrosyl-tRNA synthetase (COG0162; EC 6.1.1.1): BFAE_RS10735 (WP_015776174.1, 422 aa), BFAE_RS14310 (WP_164930062.1, 444 aa)
  tRNA(Tyr) + L-tyrosine + ATP = L-tyrosyl-tRNA(Tyr) + AMP + diphosphate + H(+)
- ThrS, Threonyl-tRNA synthetase (COG0441; EC 6.1.1.3): BFAE_RS06860 (WP_012804992.1, 666 aa)
  tRNA(Thr) + L-threonine + ATP = L-threonyl-tRNA(Thr) + AMP + diphosphate + H(+)
- ValS, Valyl-tRNA synthetase (COG0525; EC 6.1.1.9): BFAE_RS04780 (WP_012804592.1, 895 aa)
  tRNA(Val) + L-valine + ATP = L-valyl-tRNA(Val) + AMP + diphosphate
Not found in this genome: AsnS (COG0017), GlyS (COG0751), GlyQ (COG0752), LysS (COG1384), SepRS (COG2024)

Pathway or system: Aminoacyl-tRNA synthetases.
